# Carbohydrate metabolism > starch metabolism > degradation > hydrolysis and phosphorolysis

Organism: Eucalyptus grandis
Source: MapMan bin assignment (PLAZA 5.0)

Carbohydrate metabolism > starch metabolism > degradation > hydrolysis and phosphorolysis > amylase activities (9):
LOC104414396, LOC104449329, LOC104449328, LOC104415036, LOC104439904, LOC104443598, LOC104450294, LOC104453978, LOC104443441

Carbohydrate metabolism > starch metabolism > degradation > hydrolysis and phosphorolysis > starch-debranching activities (2):
- LOC104416288 (isoamylase 3, chloroplastic)
- LOC104454143 (pullulanase 1, chloroplastic)

Carbohydrate metabolism > starch metabolism > degradation > hydrolysis and phosphorolysis > plastidial glucanotransferase (DPE1) (1):
LOC104420197

Carbohydrate metabolism > starch metabolism > degradation > hydrolysis and phosphorolysis > plastidial alpha-glucan phosphorylase (2):
- LOC104433395 (alpha-1,4 glucan phosphorylase L-2 isozyme, chloroplastic/amyloplastic)
- LOC104422020 (alpha-1,4 glucan phosphorylase L isozyme, chloroplastic/amyloplastic)

Identifier: 3.2.3.3
Parent bin: Carbohydrate metabolism > starch metabolism > degradation
Child terms with annotated genes: Carbohydrate metabolism > starch metabolism > degradation > hydrolysis and phosphorolysis > amylase activities (9); Carbohydrate metabolism > starch metabolism > degradation > hydrolysis and phosphorolysis > starch-debranching activities (2); Carbohydrate metabolism > starch metabolism > degradation > hydrolysis and phosphorolysis > plastidial glucanotransferase (DPE1) (1); Carbohydrate metabolism > starch metabolism > degradation > hydrolysis and phosphorolysis > plastidial alpha-glucan phosphorylase (2)
